Peptidoglycan recycling in Vibrio agarilyticus

Class: Cell wall biogenesis. Proteins placed by automatic annotation (unreviewed entries).

Member: N-acetylglucosamine kinase (EC 2.7.1.59). Genes: nagK (HGP28_06995, A0A7X8TPQ2)
  N-acetyl-D-glucosamine + ATP = N-acetyl-D-glucosamine 6-phosphate + ADP + H(+) [RHEA:17417]
Member: anhydro-N-acetylmuramic acid kinase (EC 2.7.1.170). Genes: anmK (HGP28_04880, A0A7X8TP61)
  1,6-anhydro-N-acetyl-beta-muramate + ATP + H2O = N-acetyl-D-muramate 6-phosphate + ADP + H(+) [RHEA:24952]
Member: N-acetylmuramic acid 6-phosphate etherase (EC 4.2.1.126). Genes: murQ (HGP28_04885, A0A7X8TNY2)
  N-acetyl-D-muramate 6-phosphate + H2O = N-acetyl-D-glucosamine 6-phosphate + (R)-lactate [RHEA:26410]
Member: UDP-N-acetylmuramate L-alanyl-gamma-D-glutamyl-meso-2,6-diaminoheptanedioate ligase (EC 6.3.2.45). Genes: mpl (HGP28_05815, A0A7X8YG82)
  UDP-N-acetyl-alpha-D-muramate + L-alanyl-gamma-D-glutamyl-meso-2,6-diaminopimelate + ATP = UDP-N-acetyl-alpha-D-muramoyl-L-alanyl-gamma-D-glutamyl-meso-2,6-diaminopimelate + ADP + phosphate + H(+) [RHEA:29563]
Other members. Genes: nagZ (HGP28_04875, A0A7X8TNY0)
